MapMan bin: Cell wall organisation > pectin > modification and degradation > polygalacturonase activities > polygalacturonase (QRT2)
Species: Setaria italica
Database: MapMan bin assignment (PLAZA 5.0)
Identifier: 21.3.5.1.1
Parent bin: Cell wall organisation > pectin > modification and degradation > polygalacturonase activities

Genes assigned to this bin (4):
- Seita.2G080200
- Seita.9G044000
- Seita.9G044300
- Seita.9G044400
